Peptide metabolism in Treponema vincentii F0403
Subsystem of AGORA2 Treponema vincentii F0403, a genome-scale metabolic model of Treponema vincentii F0403, version 2.01. It holds 18 reactions and 2 genes.

1. Hydrolysis of L-alanyl-L-aspartate, EC 3.4.11.23
   L-alanyl-L-aspartate + H2O <=> L-alanine + L-aspartate  (cytosol)
   Genes: map [HMPREF1222_RS06670] or HMPREF1222_RS08645
   MetaNetX MNXR63966

2. Hydrolysis of L-alanyl-L-glutamine, EC 3.4.11.23
   L-alanyl-L-glutamine + H2O <=> L-alanine + L-glutamine  (cytosol)
   Genes: map [HMPREF1222_RS06670] or HMPREF1222_RS08645
   MetaNetX MNXR63967

3. Hydrolysis of L-alanyl-L-glutamate, EC 3.4.11.23
   L-alanyl-L-glutamate + H2O <=> L-alanine + L-glutamate  (cytosol)
   Genes: map [HMPREF1222_RS06670] or HMPREF1222_RS08645
   MetaNetX MNXR46338

4. Hydrolysis of L-alanylglycine, EC 3.4.11.23
   L-alanylglycine + H2O <=> L-alanine + Glycine  (cytosol)
   Genes: map [HMPREF1222_RS06670] or HMPREF1222_RS08645
   MetaNetX MNXR63968

5. Hydrolysis of L-alanyl-L-histidine, EC 3.4.11.23
   L-alanyl-L-histidine + H2O <=> L-alanine + L-histidine  (cytosol)
   Genes: map [HMPREF1222_RS06670] or HMPREF1222_RS08645
   MetaNetX MNXR63969

6. Hydrolysis of L-alanyl-L-leucine, EC 3.4.11.23
   L-alanyl-L-leucine + H2O <=> L-alanine + L-leucine  (cytosol)
   Genes: map [HMPREF1222_RS06670] or HMPREF1222_RS08645
   MetaNetX MNXR14387

7. Hydrolysis of L-alanyl-L-threonine, EC 3.4.11.23
   L-alanyl-L-threonine + H2O <=> L-alanine + L-threonine  (cytosol)
   Genes: map [HMPREF1222_RS06670] or HMPREF1222_RS08645
   MetaNetX MNXR80879

8. Hydrolysis of L-methionyl-L-alanine, EC 3.4.11.23
   H2O + L-methionyl-L-alanine <=> L-alanine + L-methionine  (cytosol)
   Genes: map [HMPREF1222_RS06670] or HMPREF1222_RS08645
   MetaNetX MNXR80876

9. Hydrolysis of Glycyl-L-methionine, EC 3.4.11.23
   Glycyl-L-methionine + H2O <=> Glycine + L-methionine  (cytosol)
   Genes: map [HMPREF1222_RS06670] or HMPREF1222_RS08645
   MetaNetX MNXR63965

10. Hydrolysis of Glycyl-L-asparagine, EC 3.4.11.23
   Glycyl-L-asparagine + H2O <=> L-asparagine + Glycine  (cytosol)
   Genes: map [HMPREF1222_RS06670] or HMPREF1222_RS08645
   MetaNetX MNXR63971

11. Hydrolysis of Glycyl-L-aspartate, EC 3.4.11.23
   Glycyl-L-aspartate + H2O <=> L-aspartate + Glycine  (cytosol)
   Genes: map [HMPREF1222_RS06670] or HMPREF1222_RS08645
   MetaNetX MNXR63975

12. Hydrolysis of Glycyl-L-glutamine, EC 3.4.11.23
   Glycyl-L-glutamine + H2O <=> L-glutamine + Glycine  (cytosol)
   Genes: map [HMPREF1222_RS06670] or HMPREF1222_RS08645
   MetaNetX MNXR63972

13. Hydrolysis of Glycyl-L-glutamate, EC 3.4.11.23
   Glycyl-L-glutamate + H2O <=> L-glutamate + Glycine  (cytosol)
   Genes: map [HMPREF1222_RS06670] or HMPREF1222_RS08645
   MetaNetX MNXR63973

14. Hydrolysis of Glycylleucine, EC 3.4.11.2
   Glycylleucine + H2O <=> Glycine + L-leucine  (cytosol)
   Genes: map [HMPREF1222_RS06670] or HMPREF1222_RS08645
   MetaNetX MNXR100349

15. Hydrolysis of Glycylphenylalanine, EC 3.4.11.2
   Glycylphenylalanine + H2O <=> Glycine + L-phenylalanine  (cytosol)
   Genes: map [HMPREF1222_RS06670] or HMPREF1222_RS08645
   MetaNetX MNXR100357

16. Hydrolysis of Prolylglycine, EC 3.4.13.18
   Glycylproline + H2O <=> Glycine + L-proline  (cytosol)
   Genes: map [HMPREF1222_RS06670] or HMPREF1222_RS08645
   MetaNetX MNXR100360

17. Hydrolysis of Glycyl-L-tyrosine, EC 3.4.11.23
   Glycyl-L-tyrosine + H2O <=> Glycine + L-tyrosine  (cytosol)
   Genes: map [HMPREF1222_RS06670] or HMPREF1222_RS08645
   MetaNetX MNXR29607

18. Gly-Cys aminopeptidase
   Gly-Cys + H2O => L-cysteine + Glycine  (cytosol)
   Genes: map [HMPREF1222_RS06670] or HMPREF1222_RS08645
   MetaNetX MNXR29604